Protein biosynthesis > mRNA quality control > NGD No-Go Decay > Ribosome-associated Quality Control (RQC) complex
Brassica napus, MapMan bin assignment (PLAZA 5.0)

Identifier: 17.3.3.2
Parent bin: Protein biosynthesis > mRNA quality control > NGD No-Go Decay
Child terms with annotated genes: Protein biosynthesis > mRNA quality control > NGD No-Go Decay > Ribosome-associated Quality Control (RQC) complex > E3 ubiquitin ligase component LTN1 (4); Protein biosynthesis > mRNA quality control > NGD No-Go Decay > Ribosome-associated Quality Control (RQC) complex > component RQC1 (4); Protein biosynthesis > mRNA quality control > NGD No-Go Decay > Ribosome-associated Quality Control (RQC) complex > component RQC2 (2)

Protein biosynthesis > mRNA quality control > NGD No-Go Decay > Ribosome-associated Quality Control (RQC) complex > E3 ubiquitin ligase component LTN1 (4):
A10p15850, A03p12250, C09p50300, C03p14380

Protein biosynthesis > mRNA quality control > NGD No-Go Decay > Ribosome-associated Quality Control (RQC) complex > component RQC1 (4):
- A04p34720
- A05p00940
- C04p01080
- C04p72500

Protein biosynthesis > mRNA quality control > NGD No-Go Decay > Ribosome-associated Quality Control (RQC) complex > component RQC2 (2):
A03p27560 C03p33270
